Pathway: Lipoic acid metabolism - Klebsiella quasipneumoniae
KEGG pathway kqu00785
Organism: Klebsiella quasipneumoniae (Prokaryotes > Bacteria > Enterobacteria > Klebsiella)
Projected from a reference pathway through KEGG orthologs, so not all of it need apply to this organism.
Class: Metabolism > Metabolism of cofactors and vitamins

[Pyruvate oxidation, pyruvate => acetyl-CoA (module M00307, complete in this genome)]
(1) Pyruvate + Thiamin diphosphate => 2-(alpha-Hydroxyethyl)thiamine diphosphate. Pyruvate + Thiamin diphosphate <=> 2-(alpha-Hydroxyethyl)thiamine diphosphate + CO2 (R00014, EC 1.2.4.1). Catalysed by pyruvate dehydrogenase E1 component: AVR78_08815.
(2) 2-(alpha-Hydroxyethyl)thiamine diphosphate + Enzyme N6-(lipoyl)lysine <=> [Dihydrolipoyllysine-residue acetyltransferase] S-acetyldihydrolipoyllysine + Thiamin diphosphate (R03270, EC 1.2.4.1). Catalysed by pyruvate dehydrogenase E1 component: AVR78_08815.
(3) [Dihydrolipoyllysine-residue acetyltransferase] S-acetyldihydrolipoyllysine => Acetyl-CoA + Enzyme N6-(dihydrolipoyl)lysine. Acetyl-CoA + Enzyme N6-(dihydrolipoyl)lysine <=> CoA + [Dihydrolipoyllysine-residue acetyltransferase] S-acetyldihydrolipoyllysine (R02569, EC 2.3.1.12). Catalysed by pyruvate dehydrogenase E2 component (dihydrolipoyllysine-residue acetyltransferase): aceF (AVR78_08820), AVR78_09670.
  Alternative to steps 1-3: Pyruvate => Acetyl-CoA. Pyruvate + CoA + NAD+ <=> Acetyl-CoA + CO2 + NADH + H+ (R00209, EC 1.2.1.104). Catalysed by pyruvate dehydrogenase E1 component: AVR78_08815; dihydrolipoyl dehydrogenase: AVR78_08825, AVR78_09665; pyruvate dehydrogenase E2 component (dihydrolipoyllysine-residue acetyltransferase): aceF, AVR78_09670. Alternatively: 2 Reduced ferredoxin + Acetyl-CoA + CO2 + 2 H+ <=> 2 Oxidized ferredoxin + Pyruvate + CoA (R01196, EC 1.2.7.1). Catalysed by pyruvate-ferredoxin/flavodoxin oxidoreductase: AVR78_16265, AVR78_21505. Alternatively: Pyruvate + CoA + Oxidized flavodoxin <=> Acetyl-CoA + CO2 + Reduced flavodoxin (R10866, EC 1.2.8.1). Catalysed by pyruvate-ferredoxin/flavodoxin oxidoreductase: AVR78_16265, AVR78_21505.
(4) Enzyme N6-(dihydrolipoyl)lysine <=> Enzyme N6-(lipoyl)lysine. Enzyme N6-(dihydrolipoyl)lysine + NAD+ <=> Enzyme N6-(lipoyl)lysine + NADH + H+ (R07618, EC 1.8.1.4). Catalysed by dihydrolipoyl dehydrogenase: AVR78_08825, AVR78_09665.

[Lipoic acid biosynthesis, plants and bacteria, octanoyl-ACP => dihydrolipoyl-E2/H (module M00881, complete in this genome)]
(1) Octanoyl-[acp] => [Lipoyl-carrier protein E2]-N6-octanoyl-L-lysine. Octanoyl-[acp] + Lipoyl-carrier protein E2 <=> [Lipoyl-carrier protein E2]-N6-octanoyl-L-lysine + Acyl-carrier protein (R12427, EC 2.3.1.181). Catalysed by lipoyl(octanoyl) transferase: AVR78_11985.
(2) [Lipoyl-carrier protein E2]-N6-octanoyl-L-lysine => Enzyme N6-(dihydrolipoyl)lysine. [Lipoyl-carrier protein E2]-N6-octanoyl-L-lysine + [Fe-S] cluster scaffold protein carrying a [4Fe-4S]2+ cluster + 2 S-Adenosyl-L-methionine + 2 Reduced [2Fe-2S] ferredoxin + 8 H+ <=> Enzyme N6-(dihydrolipoyl)lysine + [Fe-S] cluster scaffold protein + 2 Hydrogen sulfide + 4 Fe2+ + 2 L-Methionine + 2 5'-Deoxyadenosine + 2 Oxidized [2Fe-2S] ferredoxin (R12423, EC 2.8.1.8). Catalysed by lipoyl synthase: AVR78_11975.
(3) From the substrate of step 1: Octanoyl-[acp] => [Glycine cleavage system H]-N6-octanoyl-L-lysine. Octanoyl-[acp] + Glycine cleavage system H <=> [Glycine cleavage system H]-N6-octanoyl-L-lysine + Acyl-carrier protein (R12428, EC 2.3.1.181). Catalysed by lipoyl(octanoyl) transferase: AVR78_11985.
(4) [Glycine cleavage system H]-N6-octanoyl-L-lysine => Dihydrolipoylprotein. [Glycine cleavage system H]-N6-octanoyl-L-lysine + [Fe-S] cluster scaffold protein carrying a [4Fe-4S]2+ cluster + 2 S-Adenosyl-L-methionine + 2 Reduced [2Fe-2S] ferredoxin + 8 H+ <=> Dihydrolipoylprotein + [Fe-S] cluster scaffold protein + 2 Hydrogen sulfide + 4 Fe2+ + 2 L-Methionine + 2 5'-Deoxyadenosine + 2 Oxidized [2Fe-2S] ferredoxin (R12424, EC 2.8.1.8). Catalysed by lipoyl synthase: AVR78_11975.

[Glycine cleavage system (module M00621, complete in this genome)]
(1) Glycine + Lipoylprotein <=> [Protein]-S8-aminomethyldihydrolipoyllysine + CO2 (R03425, EC 1.4.4.2). Catalysed by glycine cleavage system P protein (glycine dehydrogenase): AVR78_00550.
(2) [Protein]-S8-aminomethyldihydrolipoyllysine + Tetrahydrofolate <=> Dihydrolipoylprotein + 5,10-Methylenetetrahydrofolate + Ammonia (R04125, EC 2.1.2.10). Catalysed by glycine cleavage system T protein (aminomethyltransferase): gcvT (AVR78_00560).
(3) Dihydrolipoylprotein <=> Lipoylprotein. Dihydrolipoylprotein + NAD+ <=> Lipoylprotein + NADH + H+ (R03815, EC 1.8.1.4). Catalysed by dihydrolipoyl dehydrogenase: AVR78_08825, AVR78_09665.
(4) From the substrate of step 2: Glycine + Tetrahydrofolate => Ammonia + 5,10-Methylenetetrahydrofolate. Glycine + Tetrahydrofolate + NAD+ <=> 5,10-Methylenetetrahydrofolate + Ammonia + CO2 + NADH + H+ (R01221, EC 1.4.1.27). Catalysed by glycine cleavage system P protein (glycine dehydrogenase): AVR78_00550; dihydrolipoyl dehydrogenase: AVR78_08825, AVR78_09665; glycine cleavage system T protein (aminomethyltransferase): gcvT; glycine cleavage system H protein: AVR78_00555.

[Further reactions]
  2-Oxoglutarate + Thiamin diphosphate => 3-Carboxy-1-hydroxypropyl-ThPP. 2-Oxoglutarate + Thiamin diphosphate <=> 3-Carboxy-1-hydroxypropyl-ThPP + CO2 (R00621, EC 1.2.4.2). Catalysed by 2-oxoglutarate dehydrogenase E1 component: AVR78_12365.
  3-Carboxy-1-hydroxypropyl-ThPP + Enzyme N6-(lipoyl)lysine <=> [Dihydrolipoyllysine-residue succinyltransferase] S-succinyldihydrolipoyllysine + Thiamin diphosphate (R03316, EC 1.2.4.2). Catalysed by 2-oxoglutarate dehydrogenase E1 component: AVR78_12365.
  [Dihydrolipoyllysine-residue succinyltransferase] S-glutaryldihydrolipoyllysine => Enzyme N6-(dihydrolipoyl)lysine + Glutaryl-CoA. Glutaryl-CoA + Enzyme N6-(dihydrolipoyl)lysine <=> CoA + [Dihydrolipoyllysine-residue succinyltransferase] S-glutaryldihydrolipoyllysine (R02571, EC 2.3.1.61). Catalysed by 2-oxoglutarate dehydrogenase E2 component (dihydrolipoamide succinyltransferase): AVR78_12370.
  [Dihydrolipoyllysine-residue succinyltransferase] S-succinyldihydrolipoyllysine => Succinyl-CoA + Enzyme N6-(dihydrolipoyl)lysine. Succinyl-CoA + Enzyme N6-(dihydrolipoyl)lysine <=> CoA + [Dihydrolipoyllysine-residue succinyltransferase] S-succinyldihydrolipoyllysine (R02570, EC 2.3.1.61). Catalysed by 2-oxoglutarate dehydrogenase E2 component (dihydrolipoamide succinyltransferase): AVR78_12370.
  (R)-Lipoate => Lipoyl-AMP. ATP + (R)-Lipoate <=> Diphosphate + Lipoyl-AMP (R07770, EC 6.3.1.20). Catalysed by lipoate---protein ligase: lplA (AVR78_08120).
  Octanoic acid => [Lipoyl-carrier protein E2]-N6-octanoyl-L-lysine. ATP + Octanoic acid + Lipoyl-carrier protein E2 <=> [Lipoyl-carrier protein E2]-N6-octanoyl-L-lysine + AMP + Diphosphate (R12429, EC 6.3.1.20). Catalysed by lipoate---protein ligase: lplA.
  (R)-Lipoate => Lipoylprotein. ATP + (R)-Lipoate + Glycine cleavage system H <=> Lipoylprotein + AMP + Diphosphate (R12433, EC 6.3.1.20). Catalysed by lipoate---protein ligase: lplA.
  Dihydrolipoate => Dihydrolipoyl-AMP. ATP + Dihydrolipoate <=> Dihydrolipoyl-AMP + Diphosphate (R12434). Catalysed by lipoate---protein ligase: lplA.
  (R)-Lipoate => Enzyme N6-(lipoyl)lysine. ATP + (R)-Lipoate + Lipoyl-carrier protein E2 <=> Enzyme N6-(lipoyl)lysine + AMP + Diphosphate (R12449, EC 6.3.1.20). Catalysed by lipoate---protein ligase: lplA.

[Modules complete in this genome]
  Glycine cleavage system (M00621)
  Pyruvate oxidation, pyruvate => acetyl-CoA (M00307)
  Lipoic acid biosynthesis, plants and bacteria, octanoyl-ACP => dihydrolipoyl-E2/H (M00881)
